A KEGG organism pathway
Organism: Podospora pseudopauciseta (Eukaryotes > Fungi > Ascomycetes > Sordariomycetes)
The steps and any description are KEGG's general ones. This genome's genes are matched to them by orthology.
Only part of this genome's gene assignments is listed here.

## Reactions
- cis-4-Hydroxy-D-proline => 1-Pyrroline-4-hydroxy-2-carboxylate. cis-4-Hydroxy-D-proline + Oxygen <=> 1-Pyrroline-4-hydroxy-2-carboxylate + Hydrogen peroxide (R04221, EC 1.4.3.3). Catalysed by D-amino-acid oxidase: DAO1 (QC763_608470).
- D-Ornithine => 5-Amino-2-oxopentanoic acid. D-Ornithine + H2O + Oxygen <=> 5-Amino-2-oxopentanoic acid + Ammonia + Hydrogen peroxide (R02457, EC 1.4.3.3). Catalysed by D-amino-acid oxidase: DAO1.
- D-Arginine => 5-Guanidino-2-oxopentanoate. D-Arginine + H2O + Oxygen <=> 5-Guanidino-2-oxopentanoate + Ammonia + Hydrogen peroxide (R02923, EC 1.4.3.3). Catalysed by D-amino-acid oxidase: DAO1.
- D-Proline => 1-Pyrroline-2-carboxylate. D-Proline + Oxygen <=> 1-Pyrroline-2-carboxylate + Hydrogen peroxide (R02894, EC 1.4.3.3). Catalysed by D-amino-acid oxidase: DAO1.

Name of this pathway: D-Amino acid metabolism - Podospora pseudopauciseta
KEGG pathway ppsp00470
Class: Metabolism > Metabolism of other amino acids
